GMP biosynthesis in Leucobacter komagatae

Class: Purine metabolism. Proteins placed by automatic annotation (unreviewed entries).

Sub-pathway: GMP from XMP (L-Gln route)
Step 1 of 1: GMP synthase (glutamine-hydrolyzing) (EC 6.3.5.2). Genes: guaA (SD72_10270, A0A0D0IKT6), guaA (FB468_3119, A0A542XXP7)
  XMP + L-glutamine + ATP + H2O = GMP + L-glutamate + AMP + diphosphate + 2 H(+) [RHEA:11680]
